Organism: Dioscorea dumetorum
Source: MapMan bin assignment (PLAZA 5.0)

Genes assigned to this bin (22):
DDU004G0031, DDU722G0007, DDU477G0196, DDU050G0001, DDU613G0063, DDU528G0004, DDU775G0195, DDU695G0029, DDU613G0698, DDU879G0521, DDU440G0018, DDU102G0251, DDU477G0216, DDU879G0017, DDU524G0480, DDU473G0030, DDU075G0023, DDU879G0002, DDU711G0006, DDU722G0011, DDU412G0004, DDU324G0010

MapMan bin: Phytohormone action > auxin > transport > polar auxin transport > auxin transporter (PIN)
Identifier: 11.2.4.1.1
Parent bin: Phytohormone action > auxin > transport > polar auxin transport
